Pathway: Serotonergic synapse - Vicugna pacos (alpaca)
KEGG pathway vpc04726
Organism: Vicugna pacos (alpaca) (Eukaryotes > Animals > Mammals > Artiodactyla)
The steps and any description are KEGG's general ones. This genome's genes are matched to them by orthology.
Class: Organismal Systems > Nervous system

[Interactions and regulation (reference wiring, genes placed by orthology)]
Calcium cation activates TRPC1.
Serotonin activates HTR2B/HTR2C/HTR2A.
HTR2B/HTR2C/HTR2A activates 102536841 [GNAQ].
102536841 [GNAQ] activates PLCB1 group (PLCB1, PLCB4, PLCB2, PLCB3).
PLCB1 group activates D-myo-Inositol 1,4,5-trisphosphate.
D-myo-Inositol 1,4,5-trisphosphate activates ITPR1/ITPR2/ITPR3.
Serotonin activates HTR3D group (HTR3D, HTR3B, HTR3C, 102531920 [HTR3], 102543103 [HTR3]), HTR4/HTR6/HTR7, HTR1F group (HTR1F, HTR1D, HTR1A, HTR1B, HTR1E) and HTR5A/102535187 [HTR5].
HTR2B/HTR2C/HTR2A activates CACNA1C group (CACNA1C, CACNA1D, CACNA1F, CACNA1S).
102536841 [GNAQ] activates PLA2G4E group (PLA2G4E, PLA2G4F, PLA2G4B, PLA2G4D, PLA2G4A).
HTR5A/102535187 [HTR5] activates GNAI3 group (GNAI3, GNAI2, GNAI1, GNAO1, GNB1, GNB2, GNB3, GNB4, GNB5, GNG2, GNG3, GNG4, GNG5, GNG10, GNG11, GNG12, GNG14, GNG13, GNGT1, GNGT2).
GNAI3 group activates PLCB1 group and KCNJ3 group (KCNJ3, KCNJ6, KCNJ9, KCNJ5).
GNAI3 group inhibits CACNA1A/CACNA1B and ADCY5.
HTR1F group activates GNAI3 group.
HTR4/HTR6/HTR7 activates GNAS/102533381 [GNAS].
GNAS/102533381 [GNAS] activates ADCY5.
Diacylglycerol activates PRKCA/PRKCB/PRKCG.
Calcium cation activates PRKCA/PRKCB/PRKCG.
PTGS1/PTGS2 indirectly inhibits ADCY5.
PRKCA/PRKCB/PRKCG inhibits CASP3.
Calcium cation indirectly activates HRAS/KRAS/NRAS and DUSP1.
DUSP1 inhibits MAPK1/MAPK3 by dephosphorylation.
MAPK1/MAPK3 activates PRKCA/PRKCB/PRKCG.
HRAS/KRAS/NRAS activates ARAF/BRAF/RAF1.
ARAF/BRAF/RAF1 activates MAP2K1.
MAP2K1 activates MAPK1/MAPK3 by phosphorylation.
RAPGEF3 activates 3',5'-Cyclic AMP.
3',5'-Cyclic AMP activates PRKACB/PRKACA.

[Genes]
MAOA (102543584): amine oxidase [flavin-containing] A [K00274; EC 1.4.3.4]
MAOB (102543830): amine oxidase [flavin-containing] B [K00274; EC 1.4.3.4]
ALOX12 (102533742): arachidonate 12-lipoxygenase, 12S-type [K00458; EC 1.13.11.31]
ALOX15 (102544743): arachidonate 15-lipoxygenase [K00460; EC 1.13.11.33]
ALOX5 (102544906): arachidonate 5-lipoxygenase isoform X2 [K00461; EC 1.13.11.34]
TPH1 (102533847): tryptophan 5-hydroxylase 1 [K00502; EC 1.14.16.4]
TPH2 (102534379): tryptophan 5-hydroxylase 2 [K00502; EC 1.14.16.4]
PTGS1 (102537567): prostaglandin G/H synthase 1 [K00509; EC 1.14.99.1]
DDC (102538646): aromatic-L-amino-acid decarboxylase [K01593; EC 4.1.1.28, 4.1.1.105]
CASP3 (102541258): caspase-3 [K02187; EC 3.4.22.56]
PRKCA (102541926): protein kinase C alpha type isoform X2 [K02677; EC 2.7.11.13]
HRAS (102525363): GTPase HRas isoform X1 [K02833]
HTR1F (102531828): 5-hydroxytryptamine receptor 1F [K04153]
HTR1D (102533774): 5-hydroxytryptamine receptor 1D [K04153]
HTR1A (102536594): 5-hydroxytryptamine receptor 1A [K04153]
HTR1B (102537106): 5-hydroxytryptamine receptor 1B [K04153]
HTR1E (102541935): 5-hydroxytryptamine receptor 1E [K04153]
HTR2B (102526966): 5-hydroxytryptamine receptor 2B [K04157]
HTR2C (102532750): 5-hydroxytryptamine receptor 2C [K04157]
HTR2A (107034068): 5-hydroxytryptamine receptor 2A [K04157]
HTR4 (102528004): 5-hydroxytryptamine receptor 4 isoform X1 [K04160]
102535187: 5-hydroxytryptamine receptor 5B [K04161]
HTR5A (102545659): 5-hydroxytryptamine receptor 5A [K04161]
HTR6 (102542903): 5-hydroxytryptamine receptor 6 [K04162]
HTR7 (102527153): 5-hydroxytryptamine receptor 7 [K04163]
CACNA1A (102529757): LOW QUALITY PROTEIN: voltage-dependent P/Q-type calcium channel subunit alpha-1A [K04344]
PRKACB (102528179): cAMP-dependent protein kinase catalytic subunit beta isoform X1 [K04345; EC 2.7.11.11]
PRKACA (102534902): cAMP-dependent protein kinase catalytic subunit alpha [K04345; EC 2.7.11.11]
GNG12 (107033627): guanine nucleotide-binding protein G(I)/G(S)/G(O) subunit gamma-12 [K04347]
GNG14 (107033717): putative guanine nucleotide-binding protein G(I)/G(S)/G(O) subunit gamma-14 [K04347]
BRAF (102528789): serine/threonine-protein kinase B-raf isoform X1 [K04365; EC 2.7.11.1]
RAF1 (102543308): RAF proto-oncogene serine/threonine-protein kinase isoform X1 [K04366; EC 2.7.11.1]
MAP2K1 (102530118): dual specificity mitogen-activated protein kinase kinase 1 [K04368; EC 2.7.12.2]
MAPK1 (102528720): mitogen-activated protein kinase 1 [K04371; EC 2.7.11.24]
MAPK3 (102536713): mitogen-activated protein kinase 3 [K04371; EC 2.7.11.24]
APP (102533052): amyloid beta A4 protein [K04520]
GNAO1 (102532808): guanine nucleotide-binding protein G(o) subunit alpha isoform X1 [K04534]
GNB1 (102537006): guanine nucleotide-binding protein G(I)/G(S)/G(T) subunit beta-1 [K04536]
GNB2 (102534586): guanine nucleotide-binding protein G(I)/G(S)/G(T) subunit beta-2 [K04537]
GNB4 (102544072): guanine nucleotide-binding protein subunit beta-4 [K04538]
GNB5 (102533271): guanine nucleotide-binding protein subunit beta-5 isoform X1 [K04539]
GNG3 (102538024): guanine nucleotide-binding protein G(I)/G(S)/G(O) subunit gamma-3 [K04540]
GNG4 (102545167): guanine nucleotide-binding protein G(I)/G(S)/G(O) subunit gamma-4 [K04541]
GNG5 (102526370): guanine nucleotide-binding protein G(I)/G(S)/G(O) subunit gamma-5 [K04542]
GNG10 (116280345): guanine nucleotide-binding protein G(I)/G(S)/G(O) subunit gamma-10 [K04545]
GNG11 (102536904): guanine nucleotide-binding protein G(I)/G(S)/G(O) subunit gamma-11 [K04546]
GNG13 (102538587): guanine nucleotide-binding protein G(I)/G(S)/G(O) subunit gamma-13 [K04547]
GNGT1 (102537146): guanine nucleotide-binding protein G(T) subunit gamma-T1 [K04548]
GNGT2 (107034536): guanine nucleotide-binding protein G(I)/G(S)/G(O) subunit gamma-T2 isoform X1 [K04549]
GNAI3 (102525399): guanine nucleotide-binding protein G(i) subunit alpha [K04630]
GNAI2 (102541755): guanine nucleotide-binding protein G(i) subunit alpha-2 [K04630]
GNAI1 (102543440): guanine nucleotide-binding protein G(i) subunit alpha-1 isoform X1 [K04630]
GNAS (102528916): LOW QUALITY PROTEIN: neuroendocrine secretory protein 55 [K04632]
102533381: LOW QUALITY PROTEIN: guanine nucleotide-binding protein G(s) subunit alpha isoforms XLas [K04632]
102536841: guanine nucleotide-binding protein G(q) subunit alpha [K04634]
102531920: LOW QUALITY PROTEIN: 5-hydroxytryptamine receptor 3C-like [K04819]
HTR3D (102532159): 5-hydroxytryptamine receptor 3E-like [K04819]
HTR3B (102537484): 5-hydroxytryptamine receptor 3B [K04819]
102543103: 5-hydroxytryptamine receptor 3E isoform X1 [K04819]
HTR3C (102543850): 5-hydroxytryptamine receptor 3C [K04819]
CACNA1B (102539072): LOW QUALITY PROTEIN: voltage-dependent N-type calcium channel subunit alpha-1B [K04849]
CACNA1C (102538871): LOW QUALITY PROTEIN: voltage-dependent L-type calcium channel subunit alpha-1C [K04850]
CACNA1D (102539274): voltage-dependent L-type calcium channel subunit alpha-1D isoform X1 [K04851]
CACNA1F (102540844): voltage-dependent L-type calcium channel subunit alpha-1F isoform X1 [K04853]
CACNA1S (102528399): LOW QUALITY PROTEIN: voltage-dependent L-type calcium channel subunit alpha-1S [K04857]
KCND2 (102528855): potassium voltage-gated channel Shal-related subfamily D member 2 [K04892]
KCNN2 (102530274): potassium intermediate/small conductance calcium-activated channel subfamily N member 2 [K04943]
ITPR1 (102535688): LOW QUALITY PROTEIN: inositol 1,4,5-trisphosphate receptor type 1 [K04958]
ITPR2 (102529461): inositol 1,4,5-trisphosphate receptor type 2 [K04959]
ITPR3 (102527986): inositol 1,4,5-trisphosphate receptor type 3 isoform X1 [K04960]
TRPC1 (102527640): transient receptor potential cation channel subfamily C member 1 [K04964]
KCNJ3 (102532045): G protein-activated inward rectifier potassium channel 1 isoform X1 [K04997]
KCNJ5 (102534532): G protein-activated inward rectifier potassium channel 4 [K04999]
KCNJ6 (102537978): G protein-activated inward rectifier potassium channel 2 [K05000]
KCNJ9 (102542515): G protein-activated inward rectifier potassium channel 3 isoform X3 [K05002]
SLC6A4 (102535453): solute carrier family 6 (neurotransmitter transporter, serotonin) member 4 [K05037]
GABRB3 (102531167): gamma-aminobutyric acid receptor subunit beta-3 [K05181]
GABRB2 (102539453): gamma-aminobutyric acid receptor subunit beta-2 [K05181]
GABRB1 (102541512): gamma-aminobutyric acid receptor subunit beta-1 isoform X2 [K05181]
PLCB1 (102529315): 1-phosphatidylinositol 4,5-bisphosphate phosphodiesterase beta-1 isoform X1 [K05858; EC 3.1.4.11]
PLCB4 (102529761): 1-phosphatidylinositol 4,5-bisphosphate phosphodiesterase beta-4 isoform X2 [K05858; EC 3.1.4.11]
PLCB2 (102531845): 1-phosphatidylinositol 4,5-bisphosphate phosphodiesterase beta-2 [K05858; EC 3.1.4.11]
PLCB3 (102538560): LOW QUALITY PROTEIN: 1-phosphatidylinositol 4,5-bisphosphate phosphodiesterase beta-3 [K05858; EC 3.1.4.11]
102533247: cytochrome P450 2C18-like [K07413; EC 1.14.14.1]
102534924: LOW QUALITY PROTEIN: cytochrome P450 2C23-like [K07413; EC 1.14.14.1]
102535318: cytochrome P450 2C18-like [K07413; EC 1.14.14.1]
102535571: cytochrome P450 2C31-like [K07413; EC 1.14.14.1]
102541494: LOW QUALITY PROTEIN: cytochrome P450 2C18 [K07413; EC 1.14.14.1]
CYP2D6 (102542551): cytochrome P450 2D14 [K07414; EC 1.14.14.1]
102524867: cytochrome P450 2J2-like [K07418; EC 1.14.14.1, 1.14.14.73, 1.14.14.74, 1.14.14.75]
102535306: cytochrome P450 2J2-like [K07418; EC 1.14.14.1, 1.14.14.73, 1.14.14.74, 1.14.14.75]
102535561: cytochrome P450 2J2-like [K07418; EC 1.14.14.1, 1.14.14.73, 1.14.14.74, 1.14.14.75]
102535809: cytochrome P450 2J2-like isoform X1 [K07418; EC 1.14.14.1, 1.14.14.73, 1.14.14.74, 1.14.14.75]
102536059: cytochrome P450 2J2-like [K07418; EC 1.14.14.1, 1.14.14.73, 1.14.14.74, 1.14.14.75]
102536560: cytochrome P450 2J2-like [K07418; EC 1.14.14.1, 1.14.14.73, 1.14.14.74, 1.14.14.75]
102543101: cytochrome P450 2J2-like isoform X1 [K07418; EC 1.14.14.1, 1.14.14.73, 1.14.14.74, 1.14.14.75]
102543350: cytochrome P450 2J2-like isoform X1 [K07418; EC 1.14.14.1, 1.14.14.73, 1.14.14.74, 1.14.14.75]
CYP4X1 (102540367): cytochrome P450 4X1 isoform X1 [K07428; EC 1.14.14.1]
GNB3 (102530911): guanine nucleotide-binding protein G(I)/G(S)/G(T) subunit beta-3 isoform X2 [K07825]
GNG2 (102537024): guanine nucleotide-binding protein G(I)/G(S)/G(O) subunit gamma-2 [K07826]
KRAS (102529990): GTPase KRas isoform X2 [K07827]
NRAS (102534785): GTPase NRas [K07828]
RAPGEF3 (102527378): rap guanine nucleotide exchange factor 3 isoform X1 [K08014]
ALOX12B (102528596): arachidonate 12-lipoxygenase (R-type) [K08021; EC 1.13.11.-]
ALOX15B (102528849): LOW QUALITY PROTEIN: arachidonate 15-lipoxygenase B [K08022; EC 1.13.11.33, 1.13.11.-]
ADCY5 (102534219): adenylate cyclase type 5 [K08045; EC 4.6.1.1]
SLC18A1 (102528246): MFS transporter, DHA1 family, solute carrier family 18 (vesicular amine transporter), member A1/2 [K08155]
SLC18A2 (102534389): MFS transporter, DHA1 family, solute carrier family 18 (vesicular amine transporter), member A1/2 [K08155]
ARAF (102529339): serine/threonine-protein kinase A-Raf isoform X1 [K08845; EC 2.7.11.1]
PTGS2 (102536038): prostaglandin G/H synthase 2 [K11987; EC 1.14.99.1]
PLA2G4E (102529727): LOW QUALITY PROTEIN: cytosolic phospholipase A2 epsilon [K16342; EC 3.1.1.4]
PLA2G4F (102529998): cytosolic phospholipase A2 zeta isoform X1 [K16342; EC 3.1.1.4]
PLA2G4B (102533803): cytosolic phospholipase A2 beta isoform X1 [K16342; EC 3.1.1.4]
PLA2G4D (102534320): cytosolic phospholipase A2 delta isoform X1 [K16342; EC 3.1.1.4]
PLA2G4A (102535790): cytosolic phospholipase A2 [K16342; EC 3.1.1.4]
PRKCB (102526158): protein kinase C beta type isoform X1 [K19662; EC 2.7.11.13]
PRKCG (102542323): protein kinase C gamma type [K19663; EC 2.7.11.13]
DUSP1 (102538892): dual specificity protein phosphatase 1 [K21278; EC 3.1.3.16, 3.1.3.48]
